EMBL GEMs Mastigocoleus testarum BC008: Fructose and mannose metabolism
Organism: Mastigocoleus testarum BC008
3 reactions and 4 genes.
The model file names no subsystems; reactions are grouped by the subsystem or pathway that their identifiers have in BiGG, VMH, KEGG or MetaCyc, so a group may be only a fragment of its pathway.

1. D Fructose 1 phosphate D glyceraldehyde 3 phosphate lyase (FBA2), EC 4.1.2.13
   D-Fructose 1-phosphate <-> Dihydroxyacetone phosphate + D-Glyceraldehyde  (cytosol)
   Genes: WP_027846658.1

2. Mannose 1 phosphate guanylyltransferase (MAN1PT), EC 2.7.7.13
   GTP + H+ + D-Mannose 1-phosphate -> GDP-D-mannose + Diphosphate  (cytosol)
   Genes: WP_027840263.1 or WP_027843731.1

3. D sorbitol dehydrogenase  D fructose producing (SBTD_D2), EC 1.1.1.15
   NAD+ + D-Sorbitol -> D-Fructose + H+ + NADH  (cytosol)
   Genes: WP_027843796.1